Lipopolysaccharide biosynthesis in Psychrobacter urativorans

Class: Bacterial outer membrane biogenesis. Proteins placed by automatic annotation (unreviewed entries).

Member: 3-deoxy-8-phosphooctulonate synthase (EC 2.5.1.55). Genes: kdsA (AOC03_09640, A0A0M3V9F6)
  D-arabinose 5-phosphate + phosphoenolpyruvate + H2O = 3-deoxy-alpha-D-manno-2-octulosonate-8-phosphate + phosphate [RHEA:14053]
